LPS core biosynthesis in Aliiroseovarius halocynthiae

Class: Bacterial outer membrane biogenesis. Proteins placed by automatic annotation (unreviewed entries).

Member: lipid IVA 3-deoxy-D-manno-octulosonic acid transferase (EC 2.4.99.12). Genes: FIL88_13100 (A0A545SP66)
  lipid IVA (E. coli) + CMP-3-deoxy-beta-D-manno-octulosonate = alpha-Kdo-(2->6)-lipid IVA (E. coli) + CMP + H(+) [RHEA:28066]
